L-methionine biosynthesis via salvage pathway in Sulfolobus acidocaldarius DSM 639

Class: Amino-acid biosynthesis. Proteins placed by automatic annotation (unreviewed entries).

Sub-pathway: S-methyl-5-thio-alpha-D-ribose 1-phosphate from S-methyl-5'-thioadenosine (phosphorylase route)
Step 1 of 1: S-methyl-5'-thioadenosine phosphorylase (EC 2.4.2.28). Genes: mtnP (Saci_0997, Q4JA23)
  S-methyl-5'-thioadenosine + phosphate = 5-(methylsulfanyl)-alpha-D-ribose 1-phosphate + adenine [RHEA:11852]
